Phosphatidylglycerol biosynthesis in Aliiruegeria haliotis

Class: Phospholipid metabolism. Proteins placed by automatic annotation (unreviewed entries).

Sub-pathway: phosphatidylglycerol from CDP-diacylglycerol
Step 2 of 2: phosphatidylglycerophosphatase (EC 3.1.3.27). Genes: CLV78_101820 (A0A2T0RZX0)
  a 1,2-diacyl-sn-glycero-3-phospho-(1'-sn-glycero-3'-phosphate) + H2O = a 1,2-diacyl-sn-glycero-3-phospho-(1'-sn-glycerol) + phosphate [RHEA:33751]
